Carbohydrate-active enzymes of one genome, by CAZy family (locus or protein name [GenBank protein]).
Glycoside Hydrolases (GH) in 30 proteins; GlycosylTransferases (GT) in 25 proteins; Carbohydrate Esterases (CE) in 7 proteins; Carbohydrate-Binding Modules (CBM) in 12 proteins

GH1 (1): IR208_03025 [QPG54097.1]
GH3 (1): IR208_14565 [QPG53163.1]
GH4 (1): IR208_14295 (fragment) [QPG53117.1]
GH13 (4): IR208_16680 [QPG53527.1]; IR208_15905 [QPG53382.1]; IR208_01330 (TreC) [QPG53789.1]; IR208_15940 [QPG53389.1]
GH15 (1): IR208_07795 [QPG54976.1]
GH23 (1): IR208_04755 [QPG54414.1]
GH36 (1): IR208_03545 [QPG54189.1]
GH42 (2): IR208_02610 [QPG54023.1]; IR208_12540 (fragment) [QPG52831.1]
GH43 (2): IR208_11535 [QPG52655.1]; IR208_11545 (fragment) [QPG55183.1]
GH51 (2): IR208_11490 [QPG52646.1]; IR208_11485 [QPG52645.1]
GH65 (2): IR208_15935 [QPG53388.1]; IR208_03065 [QPG54104.1]
GH73 (1): IR208_02250 [QPG53958.1]
GH127 (1): IR208_11505 [QPG52649.1]
GH170 (2): IR208_12830 [QPG52859.1]; IR208_02565 [QPG54015.1]
GH171 (1): IR208_14575 [QPG53165.1]
GH172 (2): IR208_15075 (fragment) [QPG53256.1]; IR208_15085 (fragment) [QPG55222.1]
GHnc (1): IR208_07310 [QPG54889.1]
GT1 (2): IR208_02170 (fragment) [QPG53945.1]; IR208_02175 (fragment) [QPG53946.1]
GT2 (7): IR208_11570 [QPG52660.1]; IR208_01410 [QPG53804.1]; IR208_04075 [QPG54285.1]; IR208_15645 [QPG53350.1]; IR208_01910 [QPG53894.1]; IR208_04140 [QPG54298.1]; IR208_04130 [QPG54296.1]
GT4 (3): IR208_08295 (BshA) [QPG55069.1]; IR208_11295 [QPG52614.1]; IR208_04145 [QPG54299.1]
GT5 (1): IR208_07775 (GlgA) [QPG54972.1]
GT8 (1): IR208_16575 [QPG53512.1]
GT26 (1): IR208_03090 [QPG54109.1]
GT28 (3): IR208_11950 [QPG52726.1]; IR208_11970 [QPG52730.1]; IR208_05705 (MurG) [QPG54591.1]
GT35 (1): IR208_13045 [QPG52898.1]
GT51 (3): IR208_16300 [QPG53457.1]; IR208_08235 [QPG55058.1]; IR208_12230 [QPG52772.1]
GT119 (3): IR208_05700 (SpovE) [QPG54590.1]; IR208_11900 [QPG52716.1]; IR208_05510 [QPG54554.1]
CE4 (5): IR208_00955 [QPG53732.1]; IR208_06500 [QPG55142.1]; IR208_11425 [QPG52635.1]; IR208_13585 (PdaA) [QPG52988.1]; IR208_11945 [QPG52725.1]
CE9 (1): IR208_03725 (NagA) [QPG54222.1]
CE14 (1): IR208_08300 (Bshb1) [QPG55070.1]
CBM34+GH13 (1): IR208_15910 [QPG53383.1]
CBM50 (5): IR208_09895 (SafA) [QPG52369.1]; IR208_10085 [QPG52405.1]; IR208_05745 [QPG54599.1]; IR208_13715 [QPG53014.1]; IR208_08570 [QPG52122.1]
CBM50+CBM50 (1): IR208_07030 [QPG54839.1]
CBM50+CBM50+CBM50 (1): IR208_14690 [QPG53186.1]
CBM50+CBM50+CBM50+CBM50 (1): IR208_03740 [QPG54225.1]
CBM50+CBM50+CBM50+GH18 (1): IR208_08745 [QPG52153.1]
CBM50+GH18 (1): IR208_00470 [QPG53645.1]
CBMnc+GH13 (1): IR208_07790 (GlgB) [QPG54975.1]

This is Heyndrickxia coagulans BC01.